Organism: Triticum aestivum
Source: MapMan bin assignment (PLAZA 5.0)

Genes assigned to this bin (3):
- LOC123103870 (uncharacterized LOC123103870)
- LOC123179896 (uncharacterized LOC123179896)
- LOC123186027 (uncharacterized LOC123186027)

MapMan bin: RNA processing > RNA modification > pseudouridylation > tRNA pseudouridine synthase (TruB)
Identifier: 16.5.3.2
Parent bin: RNA processing > RNA modification > pseudouridylation
